Lipid IV(A) biosynthesis in Paracoccus tibetensis

Class: Glycolipid biosynthesis. Proteins placed by automatic annotation (unreviewed entries).

Sub-pathway: lipid IV(A) from (3R)-3-hydroxytetradecanoyl-[acyl-carrier-protein] and UDP-N-acetyl-alpha-D-glucosamine
Step 2 of 6: UDP-3-O-acyl-N-acetylglucosamine deacetylase (EC 3.5.1.108). Genes: lpxC (SAMN05660710_00695, A0A1G5D7M9)
  a UDP-3-O-[(3R)-3-hydroxyacyl]-N-acetyl-alpha-D-glucosamine + H2O = a UDP-3-O-[(3R)-3-hydroxyacyl]-alpha-D-glucosamine + acetate [RHEA:67816]
Step 6 of 6: tetraacyldisaccharide 4'-kinase (EC 2.7.1.130). Genes: lpxK (SAMN05660710_02885, A0A1G5IZY0)
  a lipid A disaccharide + ATP = a lipid IVA + ADP + H(+) [RHEA:67840]
